# Coenzyme metabolism > iron-sulfur cluster assembly machinery > mitochondrial ISC system > export machinery

Organism: Eucalyptus grandis
Source: MapMan bin assignment (PLAZA 5.0)

Coenzyme metabolism > iron-sulfur cluster assembly machinery > mitochondrial ISC system > export machinery > transport protein (ATM) (1):
- LOC104434148 (ABC transporter B family member 25, mitochondrial)

Coenzyme metabolism > iron-sulfur cluster assembly machinery > mitochondrial ISC system > export machinery > sulfhydryl oxidase (ERV1) (1):
- LOC104453104 (FAD-linked sulfhydryl oxidase ERV1)

Identifier: 7.11.2.3
Parent bin: Coenzyme metabolism > iron-sulfur cluster assembly machinery > mitochondrial ISC system
Child terms with annotated genes: Coenzyme metabolism > iron-sulfur cluster assembly machinery > mitochondrial ISC system > export machinery > transport protein (ATM) (1); Coenzyme metabolism > iron-sulfur cluster assembly machinery > mitochondrial ISC system > export machinery > sulfhydryl oxidase (ERV1) (1)
